EMBL GEMs Hahella ganghwensis DSM 17046, a genome-scale metabolic model of Hahella ganghwensis DSM 17046: subsystems with one or two reactions
The model file names no subsystems; reactions are grouped by the subsystem or pathway that their identifiers have in BiGG, VMH, KEGG or MetaCyc, so a group may be only a fragment of its pathway.

Benzoate degradation
- Coenzyme A + 3-Oxoadipyl-CoA => Acetyl-CoA + Succinyl-CoA in the cytosol. 3-oxoadipyl-CoA thiolase (EC 2.3.1.174), encoded by WP_020410032.1.

Urea cycle and metabolism of amino groups
- 4-Aminobutanal + H2O + Nicotinamide adenine dinucleotide phosphate => 4-Aminobutanoate + 2 H+ + Nicotinamide adenine dinucleotide phosphate - reduced in the cytosol. 4-Aminobutyraldehyde:NAD+ oxidoreductase (EC 1.2.1.3), no gene assigned.

Propanoate metabolism
- ATP + Coenzyme A + Propionate (n-C3:0) => AMP + Propanoyl-CoA + Diphosphate in the cytosol. Acetyl-CoA synthase (propionate) (EC 6.2.1.17), encoded by WP_020410067.1.
- Coenzyme A + Nicotinamide adenine dinucleotide + (S)-Methylmalonate semialdehyde => CO2 + Nicotinamide adenine dinucleotide - reduced + Propanoyl-CoA in the cytosol. (S)-Methylmalonate semialdehyde:NAD+ oxidoreductase (CoA-propanoylating) (EC 1.2.1.27), encoded by WP_020407235.1 or WP_020409274.1 or WP_020410883.1.

Pyruvate Met
- Acetyl phosphate + H2O => Acetate + H+ + Phosphate in the cytosol. Acylphosphatase (2) (EC 3.6.1.7), encoded by WP_020409547.1.

Nucleotides and nucleic acids
- ATP + Deoxycytidine => ADP + DCMP + H+ in the cytosol. Deoxycytidine kinase (EC 2.7.1.145, 2.7.1.213, 2.7.1.74), no gene assigned.
- 2 H2O + O2 + Urate => Allantoin + CO2 + Hydrogen peroxide in the cytosol. Uricase (EC 1.7.3.3), no gene assigned.

Coenzymes and prosthetic groups
- 5-amino-1-(5-phospho-D-ribosyl)imidazole + H2O => 4-Amino-5-hydroxymethyl-2-methylpyrimidine + Glycolaldehyde + 0.5 O2 + Phosphate in the cytosol. 4 amino 5 hydroxymethyl 2 methylpyrimidine synthetase, no gene assigned.

IMP Biosynthesis
- 5-amino-1-(5-phospho-D-ribosyl)imidazole + CO2 <=> 5-amino-1-(5-phospho-D-ribosyl)imidazole-4-carboxylate + H+ in the cytosol. Phosphoribosylaminoimidazole carboxylase (EC 4.1.1.21), encoded by WP_020406633.1 and WP_020406634.1.

TCA cycle
- Nicotinamide adenine dinucleotide + Dihydrolipoamide => H+ + Nicotinamide adenine dinucleotide - reduced + Lipoamide in the cytosol. Pyruvate dehydrogenase (dihydrolipoamide dehydrogenase) reversible (EC 1.8.1.4), encoded by WP_020409240.1 or WP_020409434.1.
- 2-Oxoglutarate + H+ + Lipoamide <=> CO2 + S Succinyldihydrolipoamide in the cytosol. Oxoglutarate dehydrogenase (lipoamide) (EC 1.2.4.2), encoded by WP_020409432.1.

Stickland Reaction
- 2-Oxoglutarate + D-Alanine <=> D-Glutamate + Pyruvate in the cytosol. D-alanine transaminase (EC 2.6.1.21), encoded by WP_020410868.1.

Glycerolipid metabolism
- D-Glyceraldehyde + H+ + Nicotinamide adenine dinucleotide phosphate - reduced => Glycerol + Nicotinamide adenine dinucleotide phosphate in the cytosol. Alcohol dehydrogenase  glycerol  NADP (EC 1.1.1.72), encoded by WP_020409003.1.

Redox Metabolism
- Hydrogen peroxide + Methanol => Formaldehyde + 2 H2O in the cytosol. Peroxidase (multiple substrates) (EC 1.11.1.7), encoded by WP_020407852.1.
- Formaldehyde + H2O + Nicotinamide adenine dinucleotide => Formate + 2 H+ + Nicotinamide adenine dinucleotide - reduced in the cytosol. Aldehyde dehydrogenase  formaldehyde  NAD (EC 1.2.1.46), encoded by WP_020409069.1.

Starch metabolism
- 199 H2O + Amylose (n=300 repeat units, alpha-1,4-glc) => 100 D-Glucose + 100 Maltose in the extracellular space. Amylose hydrolysis by alpha-1,4-amylase, encoded by WP_020405894.1.

Sulfur metabolism
- Adenosine 5'-phosphosulfate + Reduced thioredoxin => AMP + 2 H+ + Sulfite + Oxidized thioredoxin in the cytosol. Adenosine 5'-phosphosulfate reductase; (EC 1.8.4.10), encoded by WP_020408794.1.
- 2 Reduced glutathione + Thiosulfate <=> Oxidized glutathione + Hydrogen sulfide + Sulfite in the cytosol. Thiosulfate Reductase (EC 2.8.1.3), no gene assigned.

Alternate Carbon and Nitrogen source, Amines and Polyamines Metabolism
- Betaine aldehyde + H2O + Nicotinamide adenine dinucleotide phosphate => Glycine betaine + 2 H+ + Nicotinamide adenine dinucleotide phosphate - reduced in the cytosol. Betaine-aldehyde dehydrogenase (EC 1.2.1.8), encoded by WP_020408065.1.
- H2O + Choline sulfate => Choline + H+ + Sulfate in the cytosol. CHOLINE-SULFATASE-RXN (EC 3.1.6.6), encoded by WP_020409983.1.

Butanoate metabolism
- Nicotinamide adenine dinucleotide + R R 2 3 Butanediol <=> H+ + Nicotinamide adenine dinucleotide - reduced + R Acetoin in the cytosol. R R  butanediol dehydrogenase (EC 1.1.1.4), encoded by WP_026179987.1.
- CO2 + H2O <=> H+ + Bicarbonate in the cytosol. HCO3 equilibration reaction (EC 4.2.1.1), encoded by WP_020408081.1 (can also be spontaneous).

Aromatic Compounds Degradation, Toluene Pathway
- O2 + Catechol => 2-Hydroxymuconate semialdehyde in the cytosol. Catechol 2 3 dioxygenase (EC 1.13.11.2), encoded by WP_020407640.1.
- H2O + 2-Hydroxymuconate semialdehyde => Formate + 2 H+ + 2-Oxopent-4-enoate in the cytosol. 2 hydroxymuconic semi aldehyde (EC 3.7.1.9), encoded by WP_020406062.1.

Cellulose Metabolism
- Phosphate + Cellobiose <=> D-Glucose 1-phosphate + D-Glucose in the cytosol. Cellobiose phosphorylase (EC 2.4.1.20), no gene assigned.

Other function
- Choline + Flavin adenine dinucleotide oxidized => Betaine aldehyde + Flavin adenine dinucleotide reduced in the cytosol. Choline dehydrogenase  FAD dependent (EC 1.1.99.1), encoded by WP_020407718.1.

Transport, ABC system
- ATP [cytosol] + H2O [cytosol] + Choline sulfate [periplasm] => ADP [cytosol] + H+ [cytosol] + Phosphate [cytosol] + Choline sulfate [cytosol]. Choline sulfate ABC transporter, encoded by WP_020409981.1 and WP_020409982.1.
- ATP [cytosol] + H2O [cytosol] + Urea [periplasm] => ADP [cytosol] + H+ [cytosol] + Phosphate [cytosol] + Urea [cytosol]. Urea transport via ABC system (periplasm), encoded by WP_020409530.1 and WP_020409531.1 and WP_020409532.1 and WP_020409533.1 and WP_020409534.1.

Fatty Acid Metabolism
- H+ + Nicotinamide adenine dinucleotide phosphate - reduced + O2 + Palmitoyl-CoA (n-C16:0CoA) => 2 H2O + Hexadecenoyl-CoA (n-C16:1CoA) + Nicotinamide adenine dinucleotide phosphate in the cytosol. Palmitoyl CoA desaturase  n C160CoA   n C161CoA (EC 1.14.19.1), encoded by WP_020409125.1.
- H+ + Malonyl-CoA => Acetyl-CoA + CO2 in the cytosol. Malonyl-CoA Decarboxylase cytoplasmic (EC 4.1.1.9), encoded by WP_020407108.1.

Tetrahydrobiopterin
- H+ + Nicotinamide adenine dinucleotide - reduced + 6,7-Dihydrobiopterin => Nicotinamide adenine dinucleotide + Tetrahydrobiopterin in the cytosol. 6,7-dihydropteridine reductase (EC 1.5.1.34), no gene assigned.

Methane metabolism
- Formate + Nicotinamide adenine dinucleotide => CO2 + Nicotinamide adenine dinucleotide - reduced in the cytosol. Formate dehydrogenase (EC 1.2.1.2), encoded by WP_020406446.1 and WP_020407365.1.

Wood Ljungadhl Pathway
- CO2 + H+ + Ferredoxin (reduced form 4:2) => Formate + Ferredoxin (oxidized form 4:2) in the cytosol. Formate Dehydrogenase(Ferredoxin dependent), encoded by WP_020407365.1.

Iron uptake and metabolism
- 2 Flavodoxin semi oxidized + Nicotinamide adenine dinucleotide phosphate - reduced => 2 Flavodoxin reduced + H+ + Nicotinamide adenine dinucleotide phosphate in the cytosol. Flavodoxin reductase (NADPH), encoded by WP_020409216.1 and WP_020410397.1.

Photosynthesis
- H+ + Nicotinamide adenine dinucleotide phosphate + 2 Reduced ferredoxin <=> Nicotinamide adenine dinucleotide phosphate - reduced + 2 Oxidized ferredoxin in the cytosol. Ferredoxin---NADP+ reductase (EC 1.18.1.2), no gene assigned.

Central Metabolism
- Flavin adenine dinucleotide oxidized + Glycerol 3-phosphate => Dihydroxyacetone phosphate + Flavin adenine dinucleotide reduced in the cytosol. Glycerol-3-phosphate dehydrogenase (FAD) (EC 1.1.99.5), encoded by WP_020407104.1 or WP_020409033.1 or WP_020410341.1.
- Myo-Inositol + Nicotinamide adenine dinucleotide => H+ + Nicotinamide adenine dinucleotide - reduced + 2-Inosose in the cytosol. Inositol 2-dehydrogenase (EC 1.1.1.18), encoded by WP_020409278.1 or WP_020410041.1.

Membrane Metabolism
- 5 L Glutamyl L alanine => L-Alanine + 5-Oxoproline in the cytosol. GGLUCT2, no gene assigned.

Galactose metabolism
- H2O + Tryptophanyl-beta-D-glucuronide => D-Glucuronate + H+ + L-Tryptophan in the cytosol. Beta-glucuronidase (tryptophanyl), no gene assigned.
- L-Tryptophan + UDP-D-glucuronate <=> UDP + Tryptophanyl-beta-D-glucuronide in the cytosol. Glucuronosyltransferase (tryptophanyl), no gene assigned.

Glycogen Metabolism
- 1124 H2O + Glycogen (n=1500 repeat units) (glc alpha 1,4/6 glc) => 750 D-Glucose + 375 Maltose in the extracellular space. Glycogen hydrolysis by samylases, encoded by WP_020405894.1.

Glyoxylate and dicarboxylate metabolism
- Glycolate + O2 => Glyoxylate + Hydrogen peroxide in the cytosol. Glycolate oxidase (EC 1.1.3.15), encoded by WP_083921169.1 or (WP_020409374.1 and WP_020409375.1 and WP_020409376.1).
- Glycine + H2O + O2 => Glyoxylate + Hydrogen peroxide + Ammonium in the cytosol. Glycine oxidase (EC 1.4.3.19, 1.4.3.3), encoded by WP_020410256.1.

Glutathione metabolism
- 2 Reduced glutathione + Hydrogen peroxide => Oxidized glutathione + 2 H2O in the cytosol. Glutathione peridoxase (EC 1.11.1.9), encoded by WP_020409756.1.
- ATP + 2 H2O + 5-Oxoproline => ADP + L-Glutamate + H+ + Phosphate in the cytosol. 5-Oxoproline amidohydrolase (ATP-hydrolysing) (ir) (EC 3.5.2.9), encoded by WP_020407181.1.

Terpenoid backbone biosynthesis
- Hydroxymethylglutaryl CoA => Acetoacetate + Acetyl-CoA in the cytosol. Hydroxymethylglutaryl-CoA lyase (EC 4.1.3.4), encoded by WP_020408179.1.

Channel-type facilitator
- Potassium [cytosol] + H+ [extracellular space] => H+ [cytosol] + Potassium [extracellular space]. Potassium transport out via proton antiport, encoded by WP_020410433.1 or WP_020410434.1 or WP_020410436.1 or WP_033417012.1.

Anaplerotic Pathway
- Menaquinol 8 + 2 Pyruvate + Dihydrolipoyl carrier protein LarG <=> 2 D-Lactate + Menaquinone 8 + Lipoyl carrier protein LarG in the cytosol. Lactate dehydrogenase, no gene assigned.

Laminarine Metabolism
- 14 H2O + Laminarin (n=30 repeat units, beta -1,3 glc) => 15 Laminaribiose in the extracellular space. Laminarinase (extracellular), encoded by WP_020408350.1.

Starch and sucrose metabolism
- H2O + Maltose => 2 D-Glucose in the cytosol. Alpha glucosidase (EC 3.2.1.20), encoded by WP_020405716.1 or WP_020407289.1.

Nucleotide Metabolism
- H+ + H2O + 5-Methylcytosine <=> Ammonium + Thymine in the cytosol. 5-Methylcytosine aminohydrolase (EC 3.5.4.1), encoded by WP_020408110.1.

Polyprenyl Metabolism
- 2-C-methyl-D-erythritol 2,4-cyclodiphosphate + H+ => 1-hydroxy-2-methyl-2-(E)-butenyl 4-diphosphate + H2O in the cytosol. 2C-methyl-D-erythritol 2,4 cyclodiphosphate dehydratase, encoded by WP_033416538.1.

Inositol phosphate metabolism
- D-Glucose 6-phosphate => 1D-myo-Inositol 1-phosphate in the cytosol. Myo Inositol 1 phosphate synthase (EC 5.5.1.4), no gene assigned.

Inositol Metabolism
- Coenzyme A + Malonate semialdehyde + Nicotinamide adenine dinucleotide => Acetyl-CoA + CO2 + Nicotinamide adenine dinucleotide - reduced in the cytosol. Methylmalonate-semialdehyde dehydrogenase (malonic semialdehyde) (EC 1.2.1.27), encoded by WP_020409274.1.

Mannitol Metabolism
- Nicotinamide adenine dinucleotide + D-Mannitol => D-Fructose + H+ + Nicotinamide adenine dinucleotide - reduced in the cytosol. Mannitol dehydrogenase (fructose) (EC 1.1.1.67), no gene assigned.
- Nicotinamide adenine dinucleotide + D-Mannitol <=> H+ + D-Mannose + Nicotinamide adenine dinucleotide - reduced in the cytosol. Mannitol dehydrogenase (EC 1.1.1.255), no gene assigned.

Other
- H+ + Ammonia <=> Ammonium in the cytosol. Ammomnium proton dissociation, spontaneous (no gene).

Biomass and maintenance functions
- ATP + H2O => ADP + H+ + Phosphate in the cytosol. Nucleoside-triphosphatase (ATP) (EC 3.6.4.9), encoded by WP_020405516.1 or WP_020405524.1 or WP_020407571.1.
- ATP + H2O => ADP + H+ + Phosphate in the cytosol. ATP maintenance requirement (EC 3.6.1.15, 3.6.1.3, 3.6.1.5), spontaneous (no gene).

Nitrite metabolism
- Nitrate + Reduced thioredoxin => H2O + Nitrite + Oxidized thioredoxin in the cytosol. NTRARz, encoded by WP_020407661.1.

Aromatic Acid Breakdown
- Phenylacetic acid [extracellular space] <=> Phenylacetic acid [periplasm]. Phenylacetic acid transport via outer membrane porin, encoded by WP_020409380.1.

Gluconeogenesis
- H+ + Pyruvate + Lipoamide => CO2 + S-Acetyldihydrolipoamide in the cytosol. Pyruvate dehydrogenase (lipoamide) (EC 1.2.4.1), encoded by WP_020407757.1.
- Coenzyme A + S-Acetyldihydrolipoamide <=> Acetyl-CoA + Dihydrolipoamide in the cytosol. Pyruvate dehydrogenase (dihydrolipoamide) reversible (EC 2.3.1.12), encoded by WP_020407758.1.

Homogentisate Pathway
- O2 + L-Phenylalanine + Tetrahydrobiopterin => H2O + L-Tyrosine + 6,7-Dihydrobiopterin in the cytosol. L-Phenylalanine,tetrahydrobiopterin:oxygen oxidoreductase (4-hydroxylating) Phenylalanine, tyrosine and tryptophan biosynthesis EC:1.14.16.1, encoded by WP_020410602.1.

Respiration
- ATP + Diphosphate => ADP + Inorganic triphosphate in the cytosol. Polyphosphate kinase, encoded by WP_020406966.1 or WP_020410637.1.
- ATP + Phosphate => ADP + Diphosphate in the cytosol. Polyphosphate kinase, encoded by WP_020406966.1.

Alternate Carbon source
- H2O + Raffinose => D-Fructose + Melibiose in the periplasm. Raffinose hydrolase (EC 3.2.1.26), no gene assigned.

Nucleotides
- ATP + H+ + Sulfate => Adenosine 5'-phosphosulfate + Diphosphate in the cytosol. Sulfate adenylyltransferase (EC 2.7.7.4), encoded by WP_020409680.1 and WP_020409681.1.

Fructose and mannose metabolism
- Nicotinamide adenine dinucleotide + D-Sorbitol => D-Fructose + H+ + Nicotinamide adenine dinucleotide - reduced in the cytosol. D sorbitol dehydrogenase  D fructose producing (EC 1.1.1.15), encoded by WP_020405755.1 or WP_026179987.1.

Secondary transporters
- H+ [extracellular space] + D-Sorbitol [extracellular space] => H+ [cytosol] + D-Sorbitol [cytosol]. D sorbitol transport in via proton symport, no gene assigned.

Oxidoreduction of electron transfer metabolites
- H+ + Nicotinamide adenine dinucleotide phosphate - reduced + Succinyl-CoA <=> Coenzyme A + Nicotinamide adenine dinucleotide phosphate + Succinic semialdehyde in the cytosol. Succinyl-coA reductase (NADPH) (EC 1.2.1.76), encoded by WP_020410891.1.

SUCC transport
- ATP [cytosol] + H2O [cytosol] + Succinate [extracellular space] => ADP [cytosol] + H+ [cytosol] + Phosphate [cytosol] + Succinate [cytosol]. Succinate transport via ABC system, encoded by WP_020410764.1.

Cofactor and Prosthetic Group Metabolism
- Hydrogen peroxide + Reduced thioredoxin => 2 H2O + Oxidized thioredoxin in the cytosol. Hydrogen peroxide reductase (thioredoxin) (EC 1.11.1.16), encoded by (WP_020408088.1 and WP_020410843.1) or (WP_020408088.1 and WP_026180322.1).

Tryptophan metabolism
- 2-Oxoglutarate + L-Tryptophan <=> L-Glutamate + Indolepyruvate in the cytosol. Tryptophan transaminase (EC 2.6.1.27), encoded by WP_020406187.1 or WP_020409914.1 or WP_020410166.1.

UREA CYCLE
- 2 H+ + H2O + Urea => CO2 + 2 Ammonium in the cytosol. Urease (EC 3.5.1.5), encoded by WP_020409536.1 and WP_020409537.1 and WP_020409538.1.

Xylan Metabolism
- H2O + Xylan (12 backbone units, 3 glcur side chain) => Xylan (4 backbone units, 1 glcur side chain) + Xylan (8 backbone units, 2 glcur side chain) in the extracellular space. Xylanase (endo-acting) (extracellular), encoded by WP_020408366.1.
- H2O + Xylan (8 backbone units, 2 glcur side chain) => 2 Xylan (4 backbone units, 1 glcur side chain) in the extracellular space. Xylanase (endo-acting) (extracellular), encoded by WP_020408366.1.